EMBL GEMs Deinococcus hopiensis KR 140: genome-scale metabolic model of Deinococcus hopiensis KR 140
Built automatically with CarveMe from the RefSeq genome (Machado et al. 2018, PMID 30192979).

The model has 1754 reactions, 1247 metabolites and 868 genes. Metabolites by compartment: cytosol 882, periplasm 204, extracellular space 161.
The model file names no subsystems; reactions are grouped by the subsystem or pathway that their identifiers have in BiGG, VMH, KEGG or MetaCyc, so a group may be only a fragment of its pathway.

Subsystems (reactions, genes):
- Exchange and demand reactions: 163, 0
- Nucleotide Salvage Pathway: 123, 83
- Cofactor and Prosthetic Group Biosynthesis: 119, 94
- Alternate Carbon Metabolism: 118, 110
- Glycerophospholipid metabolism: 115, 17
- Cell Envelope Biosynthesis: 113, 51
- Transport, Inner Membrane: 111, 80
- Transport, Outer Membrane Porin: 83, 2
- Transport: 63, 61
- Membrane Lipid Metabolism: 50, 27
- Lipopolysaccharide Biosynthesis / Recycling: 49, 10
- Inorganic Ion Transport and Metabolism: 41, 24
- Transport, extracellular: 24, 17
- Arginine and proline metabolism: 23, 25
- Purine and Pyrimidine Biosynthesis: 23, 20
- Glycolysis / Gluconeogenesis: 22, 31
- Murein Recycling: 21, 11
- Valine, leucine, and isoleucine metabolism: 20, 15
- Methionine Metabolism: 20, 17
- Tyrosine, Tryptophan, and Phenylalanine Metabolism: 20, 24
- Reactions with no subsystem: 17, 14
- Citric Acid Cycle: 13, 20
- Folate Metabolism: 13, 13
- Histidine metabolism: 13, 15
- Pentose phosphate pathway: 13, 14
- Cysteine Metabolism: 12, 16
- Nitrogen metabolism: 12, 11
- Vitamins and Cofactor Biosynthesis: 11, 10
- Murein Biosynthesis: 11, 5
- Nucleotides and nucleic acids: 10, 8
- Glycine and Serine Metabolism: 10, 14
- Membrane Metabolism: 10, 2
- Threonine and Lysine Metabolism: 10, 14
- Transport, Outer Membrane: 10, 2
- Oxidative Phosphorylation: 10, 17
- Amino acids and related molecules: 9, 6
- 4 hydroxyphenylacetate catabolism: 8, 6
- Lipids: 7, 7
- Pyruvate metabolism: 7, 10
- Amino Acid Metabolism: 7, 6
- Carbohydrates and related molecules: 7, 6
- Pyrimidine metabolism: 7, 7
- Phosphate and sulfur: 7, 1
- Anaplerotic Reactions: 7, 11
- Aromatic Compounds Degradation, B Ketoadipate pathway: 6, 3
- Galactose metabolism: 6, 3
- Alanine and Aspartate Metabolism: 6, 10
- Methylglyoxal Metabolism: 6, 10
- Lysine metabolism: 6, 5
- Fatty acid activation: 6, 2
- Xylan Metabolism: 6, 3
- Butanoate metabolism: 5, 3
- Glyoxylate and dicarboxylate metabolism: 5, 6
- Pentose and glucuronate interconversions: 4, 3
- Purine metabolism: 4, 4
- Valine, leucine and isoleucine degradation: 4, 5
- Central Metabolism: 4, 7
- Glutamate metabolism: 4, 6
- Glycine, serine, alanine, and threonine metabolism: 4, 4
- Aromatic Acid Breakdown: 3, 4
- Tyrosine metabolism: 3, 2
- Fatty Acid Degradation: 3, 5
- Riboflavin metabolism: 3, 2
- Propanoate metabolism: 3, 4
- Sulfur metabolism: 3, 2
- Starch and sucrose metabolism: 3, 4
- Other Amino Acid Metabolism: 3, 2
- Fatty Acid Metabolism: 3, 0
- Energy Metabolism: 3, 2
- Membrane bioenergetics: 3, 2
- Putative Transporters: 3, 1
- Fatty acid synthesis: 3, 2
- Mannan Metabolism: 3, 1
- Nucleotide Metabolism: 2, 2
- Nucleotides: 2, 2
- Thiamine metabolism: 2, 1
- Coenzymes and prosthetic groups: 2, 2
- TCA cycle: 2, 3
- Glycerolipid metabolism: 2, 3
- cyanophycin metabolism: 2, 2
- Folate biosynthesis: 2, 1
- Fructose and mannose metabolism: 2, 2
- Glucan Metabolism: 2, 3
- Glyoxylate Metabolism: 2, 2
- Laminarine Metabolism: 2, 3
- Sugar Metabolism: 2, 1
- NAD Metabolism: 2, 2
- Biomass and maintenance functions: 2, 3
- Gluconeogenesis: 2, 2
- Respiration: 2, 2
- ATP-driven transport: 2, 8
- Benzoate degradation: 1, 3
- Aminosugars metabolism: 1, 1
- Carbohydrate Metabolism: 1, 0
- IMP Biosynthesis: 1, 2
- Redox Metabolism: 1, 2
- Urea cycle/amino group metabolism: 1, 1
- Alternate Carbon and Nitrogen source, Amines and Polyamines Metabolism: 1, 0
- UTP/CTP de novo Synthesis: 1, 2
- Pyrimidine catabolism: 1, 1
- Photosynthesis: 1, 0
- Calvin cycle/Pentose phosphate pathway: 1, 1
- Citrate cycle (TCA cycle): 1, 1
- Fatty acid elongation: 1, 2
- Respiratory chain: 1, 0
- Polyprenyl Metabolism: 1, 1
- Terpenoid backbone biosynthesis: 1, 1
- Inositol phosphate metabolism: 1, 0
- 1 2 Propanediol Catabolism: 1, 1
- Inositol Metabolism: 1, 1
- Wood Ljungadhl Pathway: 1, 0
- Other: 1, 0
- Arabinogalactan biosynthesis: 1, 0
- Photorespiration/Glyoxylate Degredation: 1, 1
- CoA Biosynthesis: 1, 1
- Vitamin B6 metabolism: 1, 2
- Raffinose Metabolism: 1, 2
- Alternate Carbon source: 1, 2
- PEP-dependent transporter: 1, 0
- Secondary transporters: 1, 0
- Glycine, serine and threonine metabolism: 1, 1
- Glycogen and sucrose metabolism: 1, 0
- Alanine, aspartate and glutamate metabolism: 1, 1
- Oxidoreduction of electron transfer metabolites: 1, 1
- Lipopolysaccharide biosynthesis: 1, 1
- Cofactor and Prosthetic Group Metabolism: 1, 4
- Tryptophan metabolism: 1, 4
- Aminosugar metabolism: 1, 2
- Transport, ABC system: 1, 5

Biomass reaction Biomass reaction: 0.000215957 10-Formyltetrahydrofolate + 0.497466 L-Alanine + 0.000215957 S-Adenosyl-L-methionine + 0.286451 L-Arginine + 0.233442 L-Asparagine + 0.233442 L-Aspartate + 52.4155 ATP + 0.00504062 Calcium + 0.00504062 Chloride + 0.000557809 Coenzyme A + 9.68419e-05 Co2+ + 0.129292 CTP + 0.000686609 Cu2+ + 0.0886878 L-Cysteine + 0.0253397 DATP + 0.0261638 DCTP + 0.0261638 DGTP + 0.0253397 DTTP + 0.000215957 Flavin adenine dinucleotide oxidized + 0.00650293 Fe2+ + 0.00756142 Fe3+ + 0.254849 L-Glutamine + 0.254849 L-Glutamate + 0.59329 Glycine + 0.208303 GTP + 47.0666 H2O + 0.0917461 L-Histidine + 0.281354 L-Isoleucine + 0.189029 Potassium + 0.436303 L-Leucine + 0.332324 L-Lysine + 0.148832 L-Methionine + 0.00840103 Magnesium + 0.000215957 5,10-Methylenetetrahydrofolate + 0.000669178 Mn2+ + 9.68419e-05 Menaquinol 8 + 0.00177318 Nicotinamide adenine dinucleotide + 0.000432883 Nicotinamide adenine dinucleotide phosphate + 0.179414 L-Phenylalanine + 0.214074 L-Proline + 0.000215957 Pyridoxal 5'-phosphate + 0.000215957 Riboflavin + 0.208977 L-Serine + 0.004201 Sulfate + 0.000215957 5,6,7,8-Tetrahydrofolate + 0.000215957 Thiamine diphosphate + 0.245675 L-Threonine + 0.0550478 L-Tryptophan + 0.133541 L-Tyrosine + 0.0968419 Undecaprenyl-diphospho-N-acetylmuramoyl-(N-acetylglucosamine)-L-ala-D-glu-meso-2,6-diaminopimeloyl-D-ala-D-ala + 0.139553 UTP + 0.409798 L-Valine + 0.000330231 Zinc => 52.2462 ADP + 52.2462 H+ + 52.242 Phosphate + 0.749462 Diphosphate